Type IVB secretion/DNA transfer system in Neptuniibacter halophilus LMG 25378

Genome GCF_030295765.1 (Gammaproteobacteria); 3 of 7 orthologous groups present.

- DotC, Type IVB secretion/DNA transfer system protein DotC/TraI (COG6034): QUD59_RS18600 (WP_286241241.1, 292 aa)
- DotG, Type IVB secretion/DNA transfer system protein DotG/IcmE, contains pentapeptide repeats (COG1357): QUD59_RS17100 (WP_286238460.1, 212 aa)
- DotH, Type IVB secretion/DNA transfer system protein DotH/IcmK, contains pentapeptide repeats (COG6038): QUD59_RS18755 (WP_286241273.1, 337 aa)
Not found in this genome: DotD (COG6035), DotE (COG6036), DotF (COG6037), DotN (COG6039)
